Organism: Triticum turgidum
Source: MapMan bin assignment (PLAZA 5.0)

Genes assigned to this bin (2):
- TRITD4Av1G018270
- TRITD4Bv1G152290

MapMan bin: Chromatin organisation > post-translational histone modification > histone lysine methylation > COMPASS histone trimethylation complex > component RBL
Identifier: 12.3.3.1.2
Parent bin: Chromatin organisation > post-translational histone modification > histone lysine methylation > COMPASS histone trimethylation complex
